3-deoxy-D-manno-octulosonate biosynthesis in Paraburkholderia polaris

Class: Carbohydrate biosynthesis. Proteins placed by automatic annotation (unreviewed entries).

Sub-pathway: 3-deoxy-D-manno-octulosonate from D-ribulose 5-phosphate
Step 2 of 3: 3-deoxy-8-phosphooctulonate synthase (EC 2.5.1.55). Genes: kdsA (HHL24_03115, A0A848IA09)
  D-arabinose 5-phosphate + phosphoenolpyruvate + H2O = 3-deoxy-alpha-D-manno-2-octulosonate-8-phosphate + phosphate [RHEA:14053]
